L-lysine degradation via saccharopine pathway in Balaenoptera acutorostrata

Class: Amino-acid degradation. Proteins placed by automatic annotation (unreviewed entries).

Sub-pathway: glutaryl-CoA from L-lysine
Step 6 of 6: dihydrolipoyllysine-residue succinyltransferase (EC 2.3.1.61). Genes: DLST (A0A384AB70)
  N(6)-[(R)-dihydrolipoyl]-L-lysyl-[protein] + succinyl-CoA = N(6)-[(R)-S(8)-succinyldihydrolipoyl]-L-lysyl-[protein] + CoA [RHEA:15213]

Not placed at a step:
Other members. Genes: AASS (A0A383ZQV2)
